Pentose phosphate pathway in Vibrio shilonii AK1
Subsystem of AGORA2 Vibrio shilonii AK1, a genome-scale metabolic model of Vibrio shilonii AK1, version 2.01. It holds 28 reactions and 35 genes.

reaction | equation | compartment | EC | gene rule | PMID
DRBK: Deoxyribokinase | ATP + 2-deoxy-D-ribose => 2-deoxy-D-ribose 5-phosphate(2-) + ADP + H+ | cytosol | 2.7.1.15 | Vibrio_shilonii_AK1__.RAST.CDS.4983 or Vibrio_shilonii_AK1__.RAST.CDS.3914 | -
DRPAr: 2-Deoxy-D-ribose-5-phosphate acetaldehyde-lyase | 2-deoxy-D-ribose 5-phosphate(2-) <=> Acetaldehyde + Glyceraldehyde 3-phosphate | cytosol | 4.1.2.4 | Vibrio_shilonii_AK1__.RAST.CDS.2782 | -
TALA: Transaldolase | Glyceraldehyde 3-phosphate + Sedoheptulose 7-phosphate <=> D-Erythrose 4-phosphate + D-Fructose 6-phosphate | cytosol | 2.2.1.2 | Vibrio_shilonii_AK1__.RAST.CDS.3009 or Vibrio_shilonii_AK1__.RAST.CDS.2833 or Vibrio_shilonii_AK1__.RAST.CDS.3954 or Vibrio_shilonii_AK1__.RAST.CDS.5246 | -
FBA3: Sedoheptulose 1,7-bisphosphate D-glyceraldehyde-3-phosphate-lyase | Sedoheptulose 1,7-bisphosphate <=> Dihydroxyacetone phosphate + D-Erythrose 4-phosphate | cytosol | 4.1.2.13 | Vibrio_shilonii_AK1__.RAST.CDS.2993 or Vibrio_shilonii_AK1__.RAST.CDS.98 or Vibrio_shilonii_AK1__.RAST.CDS.4987 | -
TKT2: Transketolase | D-Erythrose 4-phosphate + D-xylulose 5-phosphate(2-) <=> D-Fructose 6-phosphate + Glyceraldehyde 3-phosphate | cytosol | 2.2.1.1 | Vibrio_shilonii_AK1__.RAST.CDS.3010 or Vibrio_shilonii_AK1__.RAST.CDS.3955 or Vibrio_shilonii_AK1__.RAST.CDS.2856 or Vibrio_shilonii_AK1__.RAST.CDS.617 or Vibrio_shilonii_AK1__.RAST.CDS.7 | -
TKT1: Transketolase | alpha-D-Ribose 5-phosphate + D-xylulose 5-phosphate(2-) <=> Glyceraldehyde 3-phosphate + Sedoheptulose 7-phosphate | cytosol | 2.2.1.1 | Vibrio_shilonii_AK1__.RAST.CDS.7 or Vibrio_shilonii_AK1__.RAST.CDS.617 or Vibrio_shilonii_AK1__.RAST.CDS.2856 or Vibrio_shilonii_AK1__.RAST.CDS.3955 or Vibrio_shilonii_AK1__.RAST.CDS.3010 | -
PFK_3: ATPSedoheptulose 7-phosphate 1-phosphotransferase | ATP + Sedoheptulose 7-phosphate => ADP + H+ + Sedoheptulose 1,7-bisphosphate | cytosol | 2.7.1.11 | Vibrio_shilonii_AK1__.RAST.CDS.285 or Vibrio_shilonii_AK1__.RAST.CDS.14 | -
r0570: 2-Deoxy-D-Ribose 1-Phosphate 1, 5-Phosphomutase Ec:5.4.2.7 | 2-Deoxy-D-ribose 1-phosphate <=> 2-deoxy-D-ribose 5-phosphate(2-) | cytosol | 5.4.2.7 | Vibrio_shilonii_AK1__.RAST.CDS.2780 | -
G6PBDH: beta-D-Glucose-6-phosphateNADP+ 1-oxoreductase | beta-D-glucose 6-phosphate + NADP+ <=> 6-phospho-D-glucono-1,5-lactone + H+ + NADPH | cytosol | 1.1.1.49 | Vibrio_shilonii_AK1__.RAST.CDS.1715 | -
PGL: 6-Phosphogluconolactonase | 6-phospho-D-glucono-1,5-lactone + H2O => 6-Phospho-D-gluconate + H+ | cytosol | 3.1.1.31 | Vibrio_shilonii_AK1__.RAST.CDS.4269 | -
EDD: 6-phosphogluconate dehydratase | 6-Phospho-D-gluconate => 2-Dehydro-3-deoxy-D-gluconate 6-phosphate + H2O | cytosol | 4.2.1.12 | Vibrio_shilonii_AK1__.RAST.CDS.4569 | -
EDA: 2-dehydro-3-deoxy-phosphogluconate aldolase | 2-Dehydro-3-deoxy-D-gluconate 6-phosphate => Glyceraldehyde 3-phosphate + Pyruvate | cytosol | 4.1.2.14 | - | -
GND: Phosphogluconate Dehydrogenase | 6-Phospho-D-gluconate + NADP+ => CO2 + NADPH + D-ribulose 5-phosphate(2-) | cytosol | 1.1.1.351, 1.1.1.44 | Vibrio_shilonii_AK1__.RAST.CDS.1714 | -
RPE: Ribulose 5-Phosphate 3-Epimerase | D-ribulose 5-phosphate(2-) <=> D-xylulose 5-phosphate(2-) | cytosol | 5.1.3.1 | Vibrio_shilonii_AK1__.RAST.CDS.3006 or Vibrio_shilonii_AK1__.RAST.CDS.962 or Vibrio_shilonii_AK1__.RAST.CDS.78 | -
RPI: Ribose-5-Phosphate Isomerase | alpha-D-Ribose 5-phosphate <=> D-ribulose 5-phosphate(2-) | cytosol | 5.3.1.6 | (Vibrio_shilonii_AK1__.RAST.CDS.3011 or Vibrio_shilonii_AK1__.RAST.CDS.186) or (Vibrio_shilonii_AK1__.RAST.CDS.79 or Vibrio_shilonii_AK1__.RAST.CDS.1696) | -
GND2: phosphogluconate dehydrogenase, NAD-dependent | 6-Phospho-D-gluconate + NAD+ => CO2 + NADH + D-ribulose 5-phosphate(2-) | cytosol | - | Vibrio_shilonii_AK1__.RAST.CDS.1714 | -
G6PDH2: glucose 6-phosphate dehydrogenase | D-Glucose 6-phosphate + NADP+ => 6-phospho-D-glucono-1,5-lactone + H+ + NADPH | cytosol | - | Vibrio_shilonii_AK1__.RAST.CDS.1715 | -
GLCDepp: Glucose dehydrogenase (ubiquinone-8 as acceptor), periplasmatic | D-glucose [periplasm] + H2O [periplasm] + Ubiquinone-8 [cytosol] => D-gluconate [periplasm] + H+ [periplasm] + Ubiquinol-8 [cytosol] | several | - | - | -
GNOX: beta-D-Glucose:NAD+ 1-oxoreductase | beta D-glucose + NAD+ <=> Gluconolactone + H+ + NADH | cytosol | 1.1.1.47 | Vibrio_shilonii_AK1__.RAST.CDS.1840 | -
G15LACH: D-Glucono-1,5-lactone lactonohydrolase | Gluconolactone + H2O <=> D-gluconate + H+ | cytosol | 3.1.1.17 | Vibrio_shilonii_AK1__.RAST.CDS.4083 | -
GLCND: Gluconate dehydratase | D-gluconate => 2-Dehydro-3-deoxy-D-gluconate + H2O | cytosol | 4.2.1.39 | Vibrio_shilonii_AK1__.RAST.CDS.3513 | -
GNK: gluconokinase | ATP + D-gluconate => 6-Phospho-D-gluconate + ADP + H+ | cytosol | 2.7.1.12 | Vibrio_shilonii_AK1__.RAST.CDS.4568 | -
GNOXy: beta-D-Glucose:NADP+ 1-oxoreductase | beta D-glucose + NADP+ <=> Gluconolactone + H+ + NADPH | cytosol | 1.1.1.47 | Vibrio_shilonii_AK1__.RAST.CDS.1840 | -
PPM: Phosphopentomutase | alpha-D-Ribose 1-phosphate <=> alpha-D-Ribose 5-phosphate | cytosol | 5.4.2.-, 5.4.2.2, 5.4.2.7 | Vibrio_shilonii_AK1__.RAST.CDS.2780 | -
PRPPS: Phosphoribosylpyrophosphate Synthetase | ATP + alpha-D-Ribose 5-phosphate <=> AMP + H+ + 5-Phospho-alpha-D-ribose 1-diphosphate | cytosol | 2.7.6.1 | - | -
RBK: Ribokinase | ATP + D-ribose => ADP + H+ + alpha-D-Ribose 5-phosphate | cytosol | 2.7.1.15 | Vibrio_shilonii_AK1__.RAST.CDS.3914 or Vibrio_shilonii_AK1__.RAST.CDS.4983 | -
RBK_D: D-Ribulokinase | ATP + D-ribulose => ADP + H+ + D-ribulose 5-phosphate(2-) | cytosol | 2.7.1.47 | Vibrio_shilonii_AK1__.RAST.CDS.2817 | -
XYLK: Xylulokinase | ATP + D-xylulose => ADP + H+ + D-xylulose 5-phosphate(2-) | cytosol | 2.7.1.17 | Vibrio_shilonii_AK1__.RAST.CDS.4342 | -